Tricarboxylic acid cycle in Dyadobacter flavalbus

Class: Carbohydrate metabolism. Proteins placed by automatic annotation (unreviewed entries).

Sub-pathway: (S)-malate from fumarate
Step 1 of 1: fumarate hydratase (EC 4.2.1.2). Genes: fumC (FEM33_09695, A0A5M8QZ79)
  (S)-malate = fumarate + H2O [RHEA:12460]

Sub-pathway: oxaloacetate from (S)-malate (quinone route)
Step 1 of 1: malate dehydrogenase (quinone) (EC 1.1.5.4). Genes: mqo (FEM33_08680, A0A5M8R0X8)
  (S)-malate + a quinone = a quinol + oxaloacetate [RHEA:46012]

Sub-pathway: isocitrate from oxaloacetate
Step 1 of 2: citrate synthase (unknown stereospecificity) (EC 2.3.3.16); citrate (Si)-synthase (EC 2.3.3.1). Genes: FEM33_13480 (A0A5M8QVG0)
  oxaloacetate + acetyl-CoA + H2O = citrate + CoA + H(+) [RHEA:16845]
Step 2 of 2: aconitate hydratase (EC 4.2.1.3). Genes: FEM33_19300 (A0A5M8QPE9)
  citrate = D-threo-isocitrate [RHEA:10336]

Sub-pathway: succinate from succinyl-CoA (ligase route)
Step 1 of 1: succinate--CoA ligase (ADP-forming) (EC 6.2.1.5); succinate--CoA ligase (GDP-forming) (EC 6.2.1.4). Genes: sucC (FEM33_21925, A0A5M8QG71), sucD (FEM33_01320, A0A5M8QZC5)
  succinate + ATP + CoA = succinyl-CoA + ADP + phosphate [RHEA:17661]
  GTP + succinate + CoA = succinyl-CoA + GDP + phosphate [RHEA:22120]
